MapMan bin: Redox homeostasis > tocopherol biosynthesis > MPBQ-methyltransferase (VTE3)
Species: Setaria viridis
Database: MapMan bin assignment (PLAZA 5.0)
Identifier: 10.6.4
Parent bin: Redox homeostasis > tocopherol biosynthesis

Genes assigned to this bin (1):
- LOC117847771 (2-methyl-6-phytyl-1,4-hydroquinone methyltransferase 1, chloroplastic)
